Pathway: Citrate cycle (TCA cycle) - Drosophila simulans
KEGG pathway dsi00020
Organism: Drosophila simulans (Eukaryotes > Animals > Insects > Diptera)
Genes are placed on KEGG's reference pathway by orthology. The organism may not use every step.
Class: Metabolism > Carbohydrate metabolism

The citrate cycle (TCA cycle, Krebs cycle) is an important aerobic pathway for the final steps of the oxidation of carbohydrates and fatty acids. The cycle starts with acetyl-CoA, the activated form of acetate, derived from glycolysis and pyruvate oxidation for carbohydrates and from beta oxidation of fatty acids. The two-carbon acetyl group in acetyl-CoA is transferred to the four-carbon compound of oxaloacetate to form the six-carbon compound of citrate. In a series of reactions two carbons in citrate are oxidized to CO2 and the reaction pathway supplies NADH for use in the oxidative phosphorylation and other metabolic processes. The pathway also supplies important precursor metabolites including 2-oxoglutarate. At the end of the cycle the remaining four-carbon part is transformed back to oxaloacetate. According to the genome sequence data, many organisms seem to lack genes for the full cycle, but contain genes for specific segments.

Citrate cycle (TCA cycle, Krebs cycle) (module M00009, complete in this genome)
1) Acetyl-CoA + Oxaloacetate <=> Citrate. Citrate + CoA <=> Acetyl-CoA + H2O + Oxaloacetate (R00351, EC 2.3.3.1). Catalysed by citrate synthase: Dsim_GD28696 (Dsimw501_GD28696), Dsim_GD20606 (Dsimw501_GD20606).
2) Citrate <=> Isocitrate. Citrate <=> cis-Aconitate + H2O (R01325, EC 4.2.1.3). Catalysed by aconitate hydratase: Dsim_GD24307 (Dsimw501_GD24307), Dsim_GD18433 (Dsimw501_GD18433), Dsim_GD18730 (Dsimw501_GD18730), Dsim_GD20721 (Dsimw501_GD20721). Then: Isocitrate <=> cis-Aconitate + H2O (R01900, EC 4.2.1.3). Catalysed by aconitate hydratase: Dsim_GD24307, Dsim_GD18433, Dsim_GD18730, Dsim_GD20721. Alternatively: Citrate <=> Isocitrate (R01324, EC 4.2.1.3). Catalysed by aconitate hydratase: Dsim_GD24307, Dsim_GD18433, Dsim_GD18730, Dsim_GD20721.
3) Isocitrate => 2-Oxoglutarate. Isocitrate + NADP+ <=> Oxalosuccinate + NADPH + H+ (R01899, EC 1.1.1.42). Catalysed by isocitrate dehydrogenase: Dsim_GD12997 (Dsimw501_GD12997). Then: Oxalosuccinate <=> 2-Oxoglutarate + CO2 (R00268, EC 1.1.1.42). Catalysed by isocitrate dehydrogenase: Dsim_GD12997. Alternatively: Isocitrate + NADP+ <=> 2-Oxoglutarate + CO2 + NADPH + H+ (R00267, EC 1.1.1.42). Catalysed by isocitrate dehydrogenase: Dsim_GD12997. Alternatively: Isocitrate + NAD+ <=> 2-Oxoglutarate + CO2 + NADH + H+ (R00709, EC 1.1.1.41). Catalysed by isocitrate dehydrogenase (NAD+): Dsim_GD15579 (Dsimw501_GD15579), Dsim_GD11857 (Dsimw501_GD11857), Dsim_GD21232 (Dsimw501_GD21232), Dsim_GD18486 (Dsimw501_GD18486), Dsim_GD14133 (Dsimw501_GD14133), Dsim_GD25550 (Dsimw501_GD25550).
4) 2-Oxoglutarate + Enzyme N6-(lipoyl)lysine => [Dihydrolipoyllysine-residue succinyltransferase] S-succinyldihydrolipoyllysine. 2-Oxoglutarate + Thiamin diphosphate <=> 3-Carboxy-1-hydroxypropyl-ThPP + CO2 (R00621, EC 1.2.4.2). Catalysed by 2-oxoglutarate dehydrogenase E1 component: Dsim_GD14681 (Dsimw501_GD14681), Dsim_GD17620 (Dsimw501_GD17620). Then: 3-Carboxy-1-hydroxypropyl-ThPP + Enzyme N6-(lipoyl)lysine <=> [Dihydrolipoyllysine-residue succinyltransferase] S-succinyldihydrolipoyllysine + Thiamin diphosphate (R03316, EC 1.2.4.2). Catalysed by 2-oxoglutarate dehydrogenase E1 component: Dsim_GD14681, Dsim_GD17620. Alternatively: 2-Oxoglutarate + Enzyme N6-(lipoyl)lysine <=> [Dihydrolipoyllysine-residue succinyltransferase] S-succinyldihydrolipoyllysine + CO2 (R01700, EC 1.2.4.2). Catalysed by 2-oxoglutarate dehydrogenase E1 component: Dsim_GD14681, Dsim_GD17620.
5) [Dihydrolipoyllysine-residue succinyltransferase] S-succinyldihydrolipoyllysine <=> Succinyl-CoA + Enzyme N6-(dihydrolipoyl)lysine. Succinyl-CoA + Enzyme N6-(dihydrolipoyl)lysine <=> CoA + [Dihydrolipoyllysine-residue succinyltransferase] S-succinyldihydrolipoyllysine (R02570, EC 2.3.1.61). Catalysed by 2-oxoglutarate dehydrogenase E2 component (dihydrolipoamide succinyltransferase): Dsim_GD18745 (Dsimw501_GD18745).
6) Enzyme N6-(dihydrolipoyl)lysine <=> Enzyme N6-(lipoyl)lysine. Enzyme N6-(dihydrolipoyl)lysine + NAD+ <=> Enzyme N6-(lipoyl)lysine + NADH + H+ (R07618, EC 1.8.1.4). Catalysed by dihydrolipoyl dehydrogenase: Dsim_GD14729 (Dsimw501_GD14729).
7) Succinyl-CoA <=> Succinate. GTP + Succinate + CoA <=> GDP + Orthophosphate + Succinyl-CoA (R00432, EC 6.2.1.4). Catalysed by succinyl-CoA synthetase alpha subunit: Dsim_GD28157 (Dsimw501_GD28157), Dsim_GD13780 (Dsimw501_GD13780); succinyl-CoA synthetase beta subunit: Dsim_GD18581 (Dsimw501_GD18581), Dsim_GD13190 (Dsimw501_GD13190). Alternatively: ITP + Succinate + CoA <=> IDP + Orthophosphate + Succinyl-CoA (R00727, EC 6.2.1.4). Catalysed by succinyl-CoA synthetase alpha subunit: Dsim_GD28157, Dsim_GD13780; succinyl-CoA synthetase beta subunit: Dsim_GD18581, Dsim_GD13190.
8) Succinate <=> Fumarate. Quinone + Succinate <=> Hydroquinone + Fumarate (R02164, EC 1.3.5.1). Catalysed by succinate dehydrogenase (ubiquinone) flavoprotein subunit: Dsim_GD25325 (Dsimw501_GD25325), Dsim_GD12763 (Dsimw501_GD12763); succinate dehydrogenase (ubiquinone) iron-sulfur subunit: Dsim_GD17417 (Dsimw501_GD17417), Dsim_GD10425 (Dsimw501_GD10425); succinate dehydrogenase (ubiquinone) cytochrome b560 subunit: Dsim_GD20679 (Dsimw501_GD20679), Dsim_GD20687 (Dsimw501_GD20687); succinate dehydrogenase (ubiquinone) membrane anchor subunit: Dsim_GD18356 (Dsimw501_GD18356).
9) Fumarate <=> (S)-Malate. (S)-Malate <=> Fumarate + H2O (R01082, EC 4.2.1.2). Catalysed by fumarate hydratase, class II: Dsim_GD29135 (Dsimw501_GD29135), Dsim_GD28074 (Dsimw501_GD28074), Dsim_GD29562 (Dsimw501_GD29562), Dsim_GD12804 (Dsimw501_GD12804).
10) (S)-Malate <=> Oxaloacetate. (S)-Malate + NAD+ <=> Oxaloacetate + NADH + H+ (R00342, EC 1.1.1.37). Catalysed by malate dehydrogenase: Dsim_GD22263 (Dsimw501_GD22263); malate dehydrogenase: Dsim_GD19217 (Dsimw501_GD19217), Dsim_GD14416 (Dsimw501_GD14416), Dsim_GD12684 (Dsimw501_GD12684).

Pyruvate oxidation, pyruvate => acetyl-CoA (module M00307, complete in this genome)
1) Pyruvate + Thiamin diphosphate => 2-(alpha-Hydroxyethyl)thiamine diphosphate. Pyruvate + Thiamin diphosphate <=> 2-(alpha-Hydroxyethyl)thiamine diphosphate + CO2 (R00014, EC 1.2.4.1). Catalysed by pyruvate dehydrogenase E1 component subunit alpha: Dsim_GD16702 (Dsimw501_GD16702), Dsim_GD16703 (Dsimw501_GD16703); pyruvate dehydrogenase E1 component subunit beta: Dsim_GD21413 (Dsimw501_GD21413).
2) 2-(alpha-Hydroxyethyl)thiamine diphosphate + Enzyme N6-(lipoyl)lysine <=> [Dihydrolipoyllysine-residue acetyltransferase] S-acetyldihydrolipoyllysine + Thiamin diphosphate (R03270, EC 1.2.4.1). Catalysed by pyruvate dehydrogenase E1 component subunit alpha: Dsim_GD16702, Dsim_GD16703; pyruvate dehydrogenase E1 component subunit beta: Dsim_GD21413.
3) [Dihydrolipoyllysine-residue acetyltransferase] S-acetyldihydrolipoyllysine <=> Acetyl-CoA + Enzyme N6-(dihydrolipoyl)lysine. Acetyl-CoA + Enzyme N6-(dihydrolipoyl)lysine <=> CoA + [Dihydrolipoyllysine-residue acetyltransferase] S-acetyldihydrolipoyllysine (R02569, EC 2.3.1.12). Catalysed by pyruvate dehydrogenase E2 component (dihydrolipoyllysine-residue acetyltransferase): Dsim_GD23472 (Dsimw501_GD23472).
* Alternative to steps 1-3: Pyruvate => Acetyl-CoA. Pyruvate + CoA + NAD+ <=> Acetyl-CoA + CO2 + NADH + H+ (R00209, EC 1.2.1.104). Catalysed by pyruvate dehydrogenase E1 component subunit alpha: Dsim_GD16702, Dsim_GD16703; pyruvate dehydrogenase E1 component subunit beta: Dsim_GD21413; dihydrolipoyl dehydrogenase: Dsim_GD14729; pyruvate dehydrogenase E2 component (dihydrolipoyllysine-residue acetyltransferase): Dsim_GD23472.
4) Enzyme N6-(dihydrolipoyl)lysine <=> Enzyme N6-(lipoyl)lysine. Reaction R07618 (Dsim_GD14729), as in step 6 of module M00009.

Further reactions
* Acetyl-CoA + Oxaloacetate <=> Citrate. ATP + Citrate + CoA <=> ADP + Orthophosphate + Acetyl-CoA + Oxaloacetate (R00352, EC 2.3.3.8). Catalysed by ATP citrate (pro-S)-lyase: Dsim_GD25577 (Dsimw501_GD25577).
* Oxaloacetate => Phosphoenolpyruvate. GTP + Oxaloacetate <=> GDP + Phosphoenolpyruvate + CO2 (R00431, EC 4.1.1.32). Catalysed by phosphoenolpyruvate carboxykinase (GTP): Dsim_GD11391 (Dsimw501_GD11391), Dsim_GD11392 (Dsimw501_GD11392).
* Oxaloacetate => Phosphoenolpyruvate. ITP + Oxaloacetate <=> IDP + Phosphoenolpyruvate + CO2 (R00726, EC 4.1.1.32). Catalysed by phosphoenolpyruvate carboxykinase (GTP): Dsim_GD11391, Dsim_GD11392.
* Pyruvate => Oxaloacetate. ATP + Pyruvate + HCO3- <=> ADP + Orthophosphate + Oxaloacetate (R00344, EC 6.4.1.1). Catalysed by pyruvate carboxylase: Dsim_GD10044 (Dsimw501_GD10044).

Compounds on the reference map, across all species
Pyruvate; Acetyl-CoA; 2-Oxoglutarate; Oxaloacetate; Succinate; Thiamin diphosphate; Phosphoenolpyruvate; Succinyl-CoA; Fumarate; (S)-Malate; Citrate; Isocitrate; cis-Aconitate; 2-(alpha-Hydroxyethyl)thiamine diphosphate; Oxalosuccinate; 3-Carboxy-1-hydroxypropyl-ThPP; Enzyme N6-(lipoyl)lysine; Enzyme N6-(dihydrolipoyl)lysine; [Dihydrolipoyllysine-residue succinyltransferase] S-succinyldihydrolipoyllysine; [Dihydrolipoyllysine-residue acetyltransferase] S-acetyldihydrolipoyllysine

Modules complete in this genome
* Citrate cycle, first carbon oxidation, oxaloacetate => 2-oxoglutarate (M00010)
* Citrate cycle, second carbon oxidation, 2-oxoglutarate => oxaloacetate (M00011)
* Gluconeogenesis, oxaloacetate => fructose-6P (M00003)
* Citrate cycle (TCA cycle, Krebs cycle) (M00009)
* Pyruvate oxidation, pyruvate => acetyl-CoA (M00307)

Related pathways
* Glycolysis / Gluconeogenesis; Ascorbate and aldarate metabolism; Fatty acid biosynthesis; Fatty acid elongation; Fatty acid degradation; Oxidative phosphorylation; Arginine biosynthesis; Alanine, aspartate and glutamate metabolism; Valine, leucine and isoleucine degradation; Tyrosine metabolism; D-Amino acid metabolism; Glyoxylate and dicarboxylate metabolism
